3-deoxy-D-manno-octulosonate biosynthesis in Pseudomonas anguilliseptica

Class: Carbohydrate biosynthesis. Proteins placed by automatic annotation (unreviewed entries).

Sub-pathway: 3-deoxy-D-manno-octulosonate from D-ribulose 5-phosphate
Step 2 of 3: 3-deoxy-8-phosphooctulonate synthase (EC 2.5.1.55). Genes: kdsA (SAMN05421553_3059, A0A1H5CGE9)
  D-arabinose 5-phosphate + phosphoenolpyruvate + H2O = 3-deoxy-alpha-D-manno-2-octulosonate-8-phosphate + phosphate [RHEA:14053]
